Protoporphyrin-IX biosynthesis in Kribbella soli

Class: Porphyrin-containing compound metabolism. Proteins placed by automatic annotation (unreviewed entries).

Sub-pathway: 5-aminolevulinate from L-glutamyl-tRNA(Glu)
Step 1 of 2: glutamyl-tRNA reductase (EC 1.2.1.70). Genes: hemA (E0H45_07065, A0A4R0HM94)
  (S)-4-amino-5-oxopentanoate + tRNA(Glu) + NADP(+) = L-glutamyl-tRNA(Glu) + NADPH + H(+) [RHEA:12344]
Step 2 of 2: glutamate-1-semialdehyde 2,1-aminomutase (EC 5.4.3.8). Genes: hemL (E0H45_06885, A0A4R0HP28)
  (S)-4-amino-5-oxopentanoate = 5-aminolevulinate [RHEA:14265]

Sub-pathway: coproporphyrinogen-III from 5-aminolevulinate
Step 1 of 4: porphobilinogen synthase (EC 4.2.1.24). Genes: hemB (E0H45_07050, A0A4R0HJY4)
  2 5-aminolevulinate = porphobilinogen + 2 H2O + H(+) [RHEA:24064]
Step 4 of 4: uroporphyrinogen decarboxylase (EC 4.1.1.37). Genes: hemE (E0H45_23760, A0A4R0H419)
  uroporphyrinogen III + 4 H(+) = coproporphyrinogen III + 4 CO2 [RHEA:19865]
